Organism: Fragaria vesca
Source: MapMan bin assignment (PLAZA 5.0)

Genes assigned to this bin (2):
- FvH4_1g17440
- FvH4_2g04110

MapMan bin: Protein homeostasis > ubiquitin-proteasome system > ubiquitin-fold protein conjugation > Cullin-based ubiquitylation complexes > CUL3-BTB E3 ubiquitin ligase complexes > BTB/POZ substrate adaptor activities > substrate adaptor (NPY)
Identifier: 19.2.2.8.2.2.8
Parent bin: Protein homeostasis > ubiquitin-proteasome system > ubiquitin-fold protein conjugation > Cullin-based ubiquitylation complexes > CUL3-BTB E3 ubiquitin ligase complexes > BTB/POZ substrate adaptor activities
